One subsystem of EMBL GEMs Rummeliibacillus stabekisii PP9, a genome-scale metabolic model of Rummeliibacillus stabekisii PP9: 86 reactions and 95 genes.
The model file names no subsystems; reactions are grouped by the subsystem or pathway that their identifiers have in BiGG, VMH, KEGG or MetaCyc, so a group may be only a fragment of its pathway.

- H+ [extracellular space] + 2-Phosphoglycolate [extracellular space] ⇌ 2-Phosphoglycolate [cytosol] + H+ [cytosol]. 2 Phosphoglycolate transport inout via proton symport, no gene assigned.
- 3'-AMP [extracellular space] + H+ [extracellular space] ⇌ H+ [cytosol] + 3'-AMP [cytosol]. 3  AMP transport inout via proton symport, no gene assigned.
- 3'-cmp [extracellular space] + H+ [extracellular space] ⇌ H+ [cytosol] + 3'-cmp [cytosol]. 3  CMP transport in via proton symport, no gene assigned.
- 3'-GMP [extracellular space] + H+ [extracellular space] ⇌ H+ [cytosol] + 3'-GMP [cytosol]. Guanosine 3  phsophate transport inout via proton symport, no gene assigned.
- 3'-UMP [extracellular space] + H+ [extracellular space] ⇌ H+ [cytosol] + 3'-UMP [cytosol]. 3  UMP transport in via proton symport, no gene assigned.
- 5-Methylthio-D-ribose [extracellular space] + H+ [extracellular space] ⇌ 5-Methylthio-D-ribose [cytosol] + H+ [cytosol]. 5 Methylthio D ribose transport inout via proton symport, no gene assigned.
- L Arabinitol [extracellular space] ⇌ L Arabinitol [cytosol]. L arabinitol transport via passive diffusion, no gene assigned.
- ATP [cytosol] + H2O [cytosol] + L-Alanine [extracellular space] → ADP [cytosol] + L-Alanine [cytosol] + H+ [cytosol] + Phosphate [cytosol]. L-alanine transport via ABC system, encoded by WP_066791005.1 and WP_066791006.1 and WP_066791009.1 and WP_066791013.1 and WP_066791015.1.
- L-Aspartate [extracellular space] + H+ [extracellular space] ⇌ L-Aspartate [cytosol] + H+ [cytosol]. L aspartate reversible transport via proton symport, encoded by WP_066786858.1.
- Beta-Alanine [extracellular space] + H+ [extracellular space] → Beta-Alanine [cytosol] + H+ [cytosol]. Beta Alanine transport in via proton symport, encoded by WP_066789900.1.
- ATP [cytosol] + Cadmium [cytosol] + H2O [cytosol] → ADP [cytosol] + H+ [cytosol] + Phosphate [cytosol] + Cadmium [extracellular space]. Cadmium transport out via ABC system (EC 3.6.3.46), encoded by WP_066787042.1 or WP_066789745.1.
- Cadmium [cytosol] + H+ [extracellular space] + Potassium [extracellular space] → H+ [cytosol] + Potassium [cytosol] + Cadmium [extracellular space]. Cadminum transport out via antiport, encoded by WP_066786357.1.
- ATP [cytosol] + H2O [cytosol] + Cellulose (n=6 repeating units) [extracellular space] → ADP [cytosol] + H+ [cytosol] + Phosphate [cytosol] + Cellulose (n=6 repeating units) [cytosol]. Oligo-cellulose (6) transport via ABC system, no gene assigned.
- ATP [cytosol] + H2O [cytosol] + Choline [extracellular space] → ADP [cytosol] + Choline [cytosol] + H+ [cytosol] + Phosphate [cytosol]. Choline transport via ABC system, encoded by (WP_066790534.1 and WP_066790536.1) or (WP_066787477.1 and WP_066787480.1 and WP_066787483.1 and WP_066787485.1).
- ATP [cytosol] + H2O [cytosol] + Co2+ [extracellular space] → ADP [cytosol] + Co2+ [cytosol] + H+ [cytosol] + Phosphate [cytosol]. Cobalt transport via ABC system, encoded by WP_066790861.1 and WP_066790862.1 and WP_066790863.1.
- ATP [cytosol] + H2O [cytosol] + L-Carnitine [extracellular space] → ADP [cytosol] + L-Carnitine [cytosol] + H+ [cytosol] + Phosphate [cytosol]. L-carnitine transport via ABC system, encoded by (WP_066790534.1 and WP_066790536.1) or (WP_066787477.1 and WP_066787480.1 and WP_066787483.1 and WP_066787485.1).
- Cytosine [extracellular space] + H+ [extracellular space] → Cytosine [cytosol] + H+ [cytosol]. Cytosine transport in via proton symport, encoded by WP_066784231.1 or WP_066787010.1.
- ATP [cytosol] + Cu2+ [cytosol] + H2O [cytosol] → ADP [cytosol] + H+ [cytosol] + Phosphate [cytosol] + Cu2+ [extracellular space]. Copper export via ATPase (EC 3.6.3.4), encoded by WP_066784328.1 or WP_066790520.1.
- Cytidine [extracellular space] + H+ [extracellular space] → Cytidine [cytosol] + H+ [cytosol]. Cytidine transport in via proton symport, encoded by WP_066784001.1 or WP_066787810.1.
- H+ [extracellular space] + Diacetyl [cytosol] → H+ [cytosol] + Diacetyl [extracellular space]. Diacetyl transport out via proton antiport, no gene assigned.
- D-Alanine [extracellular space] + H+ [extracellular space] ⇌ D-Alanine [cytosol] + H+ [cytosol]. D-alanine transport via proton symport, encoded by WP_066789081.1 or WP_066789747.1 or WP_066789858.1 or WP_084246926.1.
- ATP [cytosol] + H2O [cytosol] + Cys-Gly [extracellular space] → ADP [cytosol] + Cys-Gly [cytosol] + H+ [cytosol] + Phosphate [cytosol]. Dipeptide transport via ABC system  cgly, encoded by WP_066789603.1 and WP_066789607.1 and WP_066789609.1 and WP_066789611.1.
- H+ [extracellular space] + D-Serine [extracellular space] ⇌ H+ [cytosol] + D-Serine [cytosol]. D-serine transport via proton symport, encoded by WP_066789747.1 or WP_084246926.1.
- ATP [cytosol] + H2O [cytosol] + Fe2+ [extracellular space] → ADP [cytosol] + Fe2+ [cytosol] + H+ [cytosol] + Phosphate [cytosol]. Iron (II) transport via ABC system, encoded by WP_066788503.1 or WP_066791178.1.
- Fe3+ [extracellular space] → Fe3+ [cytosol]. Ferric iron uptake, plasma membrane, encoded by WP_066790384.1 and WP_066790385.1 and WP_066790386.1.
- ATP [cytosol] + H2O [cytosol] + 2 Citrate [extracellular space] + Fe3+ [extracellular space] → ADP [cytosol] + 2 Citrate [cytosol] + Fe3+ [cytosol] + H+ [cytosol] + Phosphate [cytosol]. Iron  III  dicitrate transport via ABC system, encoded by WP_066787227.1 and WP_066787229.1 and WP_066787232.1.
- Fumarate [extracellular space] + H+ [extracellular space] ⇌ Fumarate [cytosol] + H+ [cytosol]. Fumarate reversible transport via symport, encoded by WP_066786858.1.
- Phosphoenolpyruvate [cytosol] + Galactitol [extracellular space] → Galactitol 1-phosphate [cytosol] + Pyruvate [cytosol]. Galactitol transport via PEP:Pyr PTS, no gene assigned.
- D-Galacturonate [extracellular space] + H+ [extracellular space] ⇌ D-Galacturonate [cytosol] + H+ [cytosol]. D-galacturonate transport via proton symport, reversible, encoded by WP_066787001.1 or WP_066791056.1.
- H+ [extracellular space] + D Gluconate [extracellular space] → H+ [cytosol] + D Gluconate [cytosol]. D gluconate transport via proton symport, no gene assigned.
- Phosphoenolpyruvate [cytosol] + D-Glucose [extracellular space] → D-Glucose 6-phosphate [cytosol] + Pyruvate [cytosol]. D-glucose transport via PEP:Pyr PTS, encoded by WP_066786144.1 and WP_066786148.1 and WP_066787616.1.
- D-Glucuronate [extracellular space] + H+ [extracellular space] ⇌ D-Glucuronate [cytosol] + H+ [cytosol]. D-glucuronate transport via proton symport, reversible, encoded by WP_066787001.1 or WP_066791056.1.
- ATP [cytosol] + H2O [cytosol] + L-Glutamine [extracellular space] → ADP [cytosol] + L-Glutamine [cytosol] + H+ [cytosol] + Phosphate [cytosol]. L-glutamine transport via ABC system (EC 3.6.3.21), encoded by WP_066789800.1 and WP_066791032.1 and WP_066791103.1.
- ATP [cytosol] + H2O [cytosol] + L-Glutamate [extracellular space] → ADP [cytosol] + L-Glutamate [cytosol] + H+ [cytosol] + Phosphate [cytosol]. L-glutamate transport via ABC system (EC 3.6.3.21), encoded by WP_066789876.1 and WP_066791032.1.
- L-Glutamate [extracellular space] + H+ [extracellular space] ⇌ L-Glutamate [cytosol] + H+ [cytosol]. L glutamate transport via proton symport  reversible, encoded by WP_066786858.1 or WP_066791026.1.
- L-Glutamate [extracellular space] + Sodium [extracellular space] → L-Glutamate [cytosol] + Sodium [cytosol]. Na+/glutamate symport, encoded by WP_066790298.1 or WP_066791026.1.
- ATP [cytosol] + H2O [cytosol] + Glycine betaine [extracellular space] → ADP [cytosol] + Glycine betaine [cytosol] + H+ [cytosol] + Phosphate [cytosol]. Glycine betaine transport via ABC system, encoded by (WP_066790534.1 and WP_066790536.1) or (WP_066787477.1 and WP_066787480.1 and WP_066787483.1 and WP_066787485.1).
- Glycine betaine [extracellular space] + H+ [extracellular space] ⇌ Glycine betaine [cytosol] + H+ [cytosol]. Glycine betaine transport via proton symport, reversible, no gene assigned.
- H+ [periplasm] + Hexadecanoate (n-C16:0) [periplasm] → H+ [cytosol] + Hexadecanoate (n-C16:0) [cytosol]. Hexadecanoate transport via proton symport, encoded by WP_066790418.1.
- ATP [cytosol] + H2O [cytosol] + Hexanesulfonate [extracellular space] → ADP [cytosol] + H+ [cytosol] + Phosphate [cytosol] + Hexanesulfonate [cytosol]. Hexanesulfonate transport via ABC system, no gene assigned.
- H+ [extracellular space] + L-Histidine [extracellular space] ⇌ H+ [cytosol] + L-Histidine [cytosol]. L histidine reversible transport via proton symport, encoded by WP_066784199.1 or WP_066786753.1.
- Indole 3 acetaldehyde [cytosol] ⇌ Indole 3 acetaldehyde [extracellular space]. Indoleacetaldehyde transport  extracellular, no gene assigned.
- ATP [cytosol] + H2O [cytosol] + L-Isoleucine [extracellular space] → ADP [cytosol] + H+ [cytosol] + L-Isoleucine [cytosol] + Phosphate [cytosol]. L-isoleucine transport via ABC system, encoded by WP_066791005.1 and WP_066791006.1 and WP_066791009.1 and WP_066791013.1 and WP_066791015.1.
- H+ [extracellular space] + L-Isoleucine [extracellular space] ⇌ H+ [cytosol] + L-Isoleucine [cytosol]. L isoleucine reversible transport via proton symport, encoded by WP_066784540.1.
- H+ [extracellular space] + Myo-Inositol [extracellular space] ⇌ H+ [cytosol] + Myo-Inositol [cytosol]. Inositol transport in via proton symport, encoded by WP_066791022.1.
- ATP [cytosol] + H2O [cytosol] + L-Leucine [extracellular space] → ADP [cytosol] + H+ [cytosol] + L-Leucine [cytosol] + Phosphate [cytosol]. L-leucine transport via ABC system, encoded by WP_066791005.1 and WP_066791006.1 and WP_066791009.1 and WP_066791013.1 and WP_066791015.1.
- H+ [extracellular space] + L-Leucine [extracellular space] ⇌ H+ [cytosol] + L-Leucine [cytosol]. L leucine reversible transport via proton symport, encoded by WP_066784540.1.
- L-Lysine [cytosol] + H+ [extracellular space] → H+ [cytosol] + L-Lysine [extracellular space]. L lysine transport out via proton antiport reversible, encoded by WP_066788176.1 or WP_066791071.1.
- H+ [extracellular space] + L-Malate [extracellular space] ⇌ H+ [cytosol] + L-Malate [cytosol]. L malate reversible transport via proton symport, encoded by WP_066786858.1.
- ATP [cytosol] + H2O [cytosol] + Maltoheptaose [extracellular space] → ADP [cytosol] + H+ [cytosol] + Maltoheptaose [cytosol] + Phosphate [cytosol]. MALTHPabc, no gene assigned.
- ATP [cytosol] + H2O [cytosol] + L-Methionine [extracellular space] → ADP [cytosol] + H+ [cytosol] + L-Methionine [cytosol] + Phosphate [cytosol]. L-methionine transport via ABC system, encoded by (WP_066787143.1 and WP_066787149.1 and WP_066787152.1) or (WP_066789271.1 and WP_066789273.1 and WP_066789276.1).
- ATP [cytosol] + H2O [cytosol] + L Methionine S oxide [extracellular space] → ADP [cytosol] + H+ [cytosol] + Phosphate [cytosol] + L Methionine S oxide [cytosol]. L methionine S oxide transport via ABC system, encoded by WP_066789271.1 and WP_066789273.1 and WP_066789276.1.
- ATP [cytosol] + H2O [cytosol] + L methionine R oxide [extracellular space] → ADP [cytosol] + H+ [cytosol] + Phosphate [cytosol] + L methionine R oxide [cytosol]. L methionine R oxide transport via ABC system, encoded by WP_066789271.1 and WP_066789273.1 and WP_066789276.1.
- Magnesium [extracellular space] → Magnesium [cytosol]. Magnesium transport in/out via permease (no H+), encoded by WP_066789308.1 or WP_066790992.1.
- ATP [cytosol] + H2O [cytosol] + Mn2+ [extracellular space] → ADP [cytosol] + H+ [cytosol] + Mn2+ [cytosol] + Phosphate [cytosol]. Manganese transport via ABC system (EC 3.6.3.35), encoded by WP_066789122.1 or (WP_066786509.1 and WP_066786512.1).
- H+ [extracellular space] + Mn2+ [extracellular space] → H+ [cytosol] + Mn2+ [cytosol]. Manganese transport in via proton symport, encoded by WP_066791466.1.
- ATP [cytosol] + H2O [cytosol] + Nickel [extracellular space] → ADP [cytosol] + H+ [cytosol] + Nickel [cytosol] + Phosphate [cytosol]. Nickel transport via ABC system (EC 3.6.3.24), no gene assigned.
- Nitrate [cytosol] + H+ [extracellular space] → H+ [cytosol] + Nitrate [extracellular space]. Nitrate transport in via proton symport, no gene assigned.
- H+ [extracellular space] + Phenylacetic acid [extracellular space] ⇌ H+ [cytosol] + Phenylacetic acid [cytosol]. PACt2r, no gene assigned.
- Phthiocerol dimycocerosate A (Mtb) [cytosol] → Phthiocerol dimycocerosate A (Mtb) [extracellular space]. Pdima translocase, no gene assigned.
- H+ [extracellular space] + L-Phenylalanine [extracellular space] ⇌ H+ [cytosol] + L-Phenylalanine [cytosol]. L phenylalanine reversible transport via proton symport, encoded by WP_066786753.1.
- ATP [cytosol] + H2O [cytosol] + Phosphate [extracellular space] → ADP [cytosol] + H+ [cytosol] + 2 Phosphate [cytosol]. Phosphate transport via ABC system (EC 3.6.3.27), encoded by WP_066786548.1 and WP_066786550.1 and WP_066786553.1 and WP_084246872.1.
- ATP [cytosol] + H2O [cytosol] + L-Proline [extracellular space] → ADP [cytosol] + H+ [cytosol] + Phosphate [cytosol] + L-Proline [cytosol]. L-proline transport via ABC system, encoded by (WP_066790534.1 and WP_066790536.1) or (WP_066787477.1 and WP_066787480.1 and WP_066787483.1 and WP_066787485.1).
- H+ [extracellular space] + Raffinose [extracellular space] → H+ [cytosol] + Raffinose [cytosol]. Raffinose transport in via proton symport, no gene assigned.
- H+ [extracellular space] + Riboflavin [extracellular space] → H+ [cytosol] + Riboflavin [cytosol]. Riboflavin transport in via proton symport, encoded by WP_066785971.1.
- H+ [extracellular space] + L-Serine [extracellular space] ⇌ H+ [cytosol] + L-Serine [cytosol]. L serine reversible transport via proton symport, encoded by WP_084246926.1.
- H+ [extracellular space] + Sulfate [extracellular space] → H+ [cytosol] + Sulfate [cytosol]. Sulfate transport in via proton symport, encoded by WP_066787206.1 or WP_066787852.1.
- ATP [cytosol] + H2O [cytosol] + Spermidine [extracellular space] → ADP [cytosol] + H+ [cytosol] + Phosphate [cytosol] + Spermidine [cytosol]. Spermidine transport via ABC system (EC 3.6.3.31), encoded by WP_066784985.1 and WP_066784988.1 and WP_066784991.1 and WP_066784993.1.
- Sulfur [extracellular space] ⇌ Sulfur [cytosol]. Sulfur diffusion, spontaneous (no gene).
- Phosphoenolpyruvate [cytosol] + Sucrose [extracellular space] → Pyruvate [cytosol] + Sucrose 6-phosphate [cytosol]. Sucrose transport via PEP:Pyr PTS, encoded by WP_066786144.1 and WP_066786148.1 and WP_066787613.1.
- H+ [extracellular space] + Thymidine [extracellular space] → H+ [cytosol] + Thymidine [cytosol]. Thymidine transport in via proton symport, encoded by WP_066784001.1 or WP_066787810.1.
- H+ [extracellular space] + L-Threonine [extracellular space] ⇌ H+ [cytosol] + L-Threonine [cytosol]. L threonine reversible transport via proton symport, encoded by WP_066792061.1.
- Phosphoenolpyruvate [cytosol] + Trehalose [extracellular space] → Pyruvate [cytosol] + Alpha,alpha'-Trehalose 6-phosphate [cytosol]. Trehalose transport via PEP:Pyr PTS (EC 2.7.1.69), encoded by WP_066786144.1 and WP_066786148.1 and WP_066787613.1.
- H+ [extracellular space] + L-Tryptophan [extracellular space] ⇌ H+ [cytosol] + L-Tryptophan [cytosol]. L tryptophan reversible transport via proton symport, encoded by WP_066786753.1 or WP_066789563.1.
- H+ [extracellular space] + L-Tyrosine [extracellular space] ⇌ H+ [cytosol] + L-Tyrosine [cytosol]. L tyrosine reversible transport via proton symport, encoded by WP_066786753.1.
- H+ [extracellular space] + Uracil [extracellular space] → H+ [cytosol] + Uracil [cytosol]. Uracil transport in via proton symport, encoded by WP_066785254.1 or WP_066786959.1.
- H+ [extracellular space] + Urate [extracellular space] ⇌ H+ [cytosol] + Urate [cytosol]. Urate permease, encoded by WP_066791052.1 or WP_066791425.1.
- ATP [cytosol] + H2O [cytosol] + L-Valine [extracellular space] → ADP [cytosol] + H+ [cytosol] + Phosphate [cytosol] + L-Valine [cytosol]. L-valine transport via ABC system, encoded by WP_066791005.1 and WP_066791006.1 and WP_066791009.1 and WP_066791013.1 and WP_066791015.1.
- H+ [extracellular space] + L-Valine [extracellular space] ⇌ H+ [cytosol] + L-Valine [cytosol]. L valine reversible transport via proton symport, encoded by WP_066784540.1.
- H+ [extracellular space] + Xanthine [extracellular space] → H+ [cytosol] + Xanthine [cytosol]. Xanthine transport in via proton symport, encoded by WP_066791052.1 or WP_066791425.1.
- ATP [cytosol] + Calcium [cytosol] + H2O [cytosol] → ADP [cytosol] + H+ [cytosol] + Phosphate [cytosol] + Calcium [extracellular space]. Calcium efflux  via ABC system (EC 3.6.3, 3.6.3.8), encoded by WP_066787580.1.
- Calcium [extracellular space] + Citrate [extracellular space] + H+ [extracellular space] → Calcium [cytosol] + Citrate [cytosol] + H+ [cytosol]. Citrate transport in via Ca complex, encoded by WP_066791083.1.
- ATP [cytosol] + H2O [cytosol] + D-Ribose [extracellular space] → ADP [cytosol] + H+ [cytosol] + Phosphate [cytosol] + D-Ribose [cytosol]. D-ribose transport via ABC system (EC 3.6.3.17), encoded by WP_066784430.1 and WP_066784432.1 and WP_066784435.1 and WP_066791816.1.
- ATP [cytosol] + H2O [cytosol] + D-Ribose [cytosol] → ADP [cytosol] + H+ [cytosol] + Phosphate [cytosol] + D-Ribose [extracellular space]. D ribose transport out via ABC system, encoded by WP_066784430.1 and WP_066784432.1 and WP_066784435.1 and WP_066791816.1.
- Zinc [cytosol] + H+ [extracellular space] + Potassium [extracellular space] → H+ [cytosol] + Potassium [cytosol] + Zinc [extracellular space]. Zinc transport out via antiport, encoded by WP_066786357.1.
- ATP [cytosol] + H2O [cytosol] + Zinc [extracellular space] → ADP [cytosol] + H+ [cytosol] + Phosphate [cytosol] + Zinc [cytosol]. Zinc transport via ABC system (EC 3.6.3.5), encoded by WP_066789122.1 or (WP_066786509.1 and WP_066786512.1).

Genes: WP_066791005.1, WP_066791006.1, WP_066791009.1, WP_066791013.1, WP_066791015.1, WP_066786858.1, WP_066789900.1, WP_066787580.1, WP_066787042.1, WP_066789745.1, WP_066786357.1, WP_066790534.1, WP_066790536.1, WP_066787477.1, WP_066787480.1, WP_066787483.1, WP_066787485.1, WP_066791083.1, WP_066790861.1, WP_066790862.1, WP_066790863.1, WP_066784231.1, WP_066787010.1, WP_066784328.1, WP_066790520.1, WP_066784001.1, WP_066787810.1, WP_066789081.1, WP_066789747.1, WP_066789858.1, WP_084246926.1, WP_066789603.1, WP_066789607.1, WP_066789609.1, WP_066789611.1, WP_066788503.1, WP_066791178.1, WP_066790384.1, WP_066790385.1, WP_066790386.1, WP_066787227.1, WP_066787229.1, WP_066787232.1, WP_066787001.1, WP_066791056.1, WP_066786144.1, WP_066786148.1, WP_066787616.1, WP_066789800.1, WP_066791032.1, WP_066791103.1, WP_066789876.1, WP_066791026.1, WP_066790298.1, WP_066790418.1, WP_066784199.1, WP_066786753.1, WP_066784540.1, WP_066791022.1, WP_066788176.1, WP_066791071.1, WP_066787143.1, WP_066787149.1, WP_066787152.1, WP_066789271.1, WP_066789273.1, WP_066789276.1, WP_066789308.1, WP_066790992.1, WP_066789122.1, WP_066786509.1, WP_066786512.1, WP_066791466.1, WP_066786548.1, WP_066786550.1, WP_066786553.1, WP_084246872.1, WP_066784430.1, WP_066784432.1, WP_066784435.1, WP_066791816.1, WP_066785971.1, WP_066787206.1, WP_066787852.1, WP_066784985.1, WP_066784988.1, WP_066784991.1, WP_066784993.1, WP_066787613.1, WP_066792061.1, WP_066789563.1, WP_066785254.1, WP_066786959.1, WP_066791052.1, WP_066791425.1

Subsystem: Transport